Organism: Mycolicibacterium arabiense. Proteins placed by automatic annotation (unreviewed entries).

Member: 5-amino-6-(D-ribitylamino)uracil--L-tyrosine 4-hydroxyphenyl transferase (EC 2.5.1.147); 7,8-didemethyl-8-hydroxy-5-deazariboflavin synthase (EC 4.3.1.32). Genes: fbiC (MARA_55100, A0A7I7S585)
  5-amino-6-(D-ribitylamino)uracil + L-tyrosine + S-adenosyl-L-methionine = 5-amino-5-(4-hydroxybenzyl)-6-(D-ribitylimino)-5,6-dihydrouracil + 2-iminoacetate + 5'-deoxyadenosine + L-methionine + H(+) [RHEA:55200]
  5-amino-5-(4-hydroxybenzyl)-6-(D-ribitylimino)-5,6-dihydrouracil + S-adenosyl-L-methionine = 7,8-didemethyl-8-hydroxy-5-deazariboflavin + 5'-deoxyadenosine + L-methionine + NH4(+) + H(+) [RHEA:55204]

Pathway: coenzyme F0 biosynthesis (cofactor biosynthesis) in Mycolicibacterium arabiense.
